Cell cycle organisation > cytokinesis > phragmoplast disassembly > Katanin ATP-dependent microtubule severing complex > regulatory component
Ceratophyllum demersum, MapMan bin assignment (PLAZA 5.0)

Identifier: 13.4.4.2.2
Parent bin: Cell cycle organisation > cytokinesis > phragmoplast disassembly > Katanin ATP-dependent microtubule severing complex

Genes assigned to this bin (3):
- CDE04G1074
- CDE07G0012
- CDE11G0047
